NAD(+) biosynthesis in Enterococcus phoeniculicola ATCC BAA-412

Class: Cofactor biosynthesis. Proteins placed by automatic annotation (unreviewed entries).

Sub-pathway: nicotinate D-ribonucleotide from nicotinate
Step 1 of 1: nicotinate phosphoribosyltransferase (EC 6.3.4.21). Genes: UC3_02857 (R3WKX3)
  5-phospho-alpha-D-ribose 1-diphosphate + nicotinate + ATP + H2O = nicotinate beta-D-ribonucleotide + ADP + phosphate + diphosphate [RHEA:36163]

Sub-pathway: deamido-NAD(+) from nicotinate D-ribonucleotide
Step 1 of 1: nicotinate-nucleotide adenylyltransferase (EC 2.7.7.18). Genes: nadD (UC3_00592, R3U163)
  nicotinate beta-D-ribonucleotide + ATP + H(+) = deamido-NAD(+) + diphosphate [RHEA:22860]

Sub-pathway: NAD(+) from deamido-NAD(+) (ammonia route)
Step 1 of 1: NAD(+) synthase (EC 6.3.1.5). Genes: nadE (UC3_02856, R3TM12)
  deamido-NAD(+) + NH4(+) + ATP = AMP + diphosphate + NAD(+) + H(+) [RHEA:21188]
